Organism: Empedobacter tilapiae. Proteins placed by automatic annotation (unreviewed entries).

Sub-pathway: D-alanine from L-alanine
Step 1 of 1: alanine racemase (EC 5.1.1.1). Genes: E4J94_09340 (A0A4Z1BDA9)
  L-alanine = D-alanine [RHEA:20249]

Pathway: D-alanine biosynthesis (amino-acid biosynthesis) in Empedobacter tilapiae.
